diphthamide biosynthesis II (eukaryotes)

Organism: Amaranthus hypochondriacus
Source: AhypochondriacusCyc enzyme list, placed on PMN pathways by enzyme name (computationally predicted pathway/genome database)

Identifier: PWY-7546
Pathway class: Diphthamide Biosynthesis
Evidence in the reference record: computational

Reactions in order:
1. S-adenosyl-L-methionine + an L-histidine-[translation elongation factor 2] => a 2-[(3S)-3-amino-3-carboxypropyl]-L-histidine-[translation elongation factor 2] + S-methyl-5'-thioadenosine + H+ (EC 2.5.1.108; RXN-11371)
   enzyme: 2-(3-amino-3-carboxypropyl)histidine synthase, encoded by AH002420, AH017256, AH007838, AH002767
2. 4 S-adenosyl-L-methionine + a 2-[(3S)-3-amino-3-carboxypropyl]-L-histidine-[translation elongation factor 2] => a diphthine methyl ester-[translation elongation factor 2] + 4 S-adenosyl-L-homocysteine + 3 H+ (EC 2.1.1.314; RXN-15775)
   enzyme: diphthine synthase, encoded by AH012433
3. a diphthine methyl ester-[translation elongation factor 2] + H2O => a diphthine-[translation elongation factor 2] + methanol + H+ (EC 3.1.1.97; RXN-15776)
   enzyme: methylated diphthine methylhydrolase, encoded by AH002502
4. a diphthine-[translation elongation factor 2] + ammonium + ATP => H+ + a diphthamide-[translation elongation factor 2] + AMP + diphosphate (EC 6.3.1.14; DIPHTINE--AMMONIA-LIGASE-RXN)
   no enzyme is linked to this step in the database

Genes (6): AH002420, AH017256, AH007838, AH002767, AH012433, AH002502
